Glycine, serine and threonine metabolism in unclassified Ruminococcaceae (metagenomic species pangenome msp_1422)
Subsystem of Gut microbiome atlas model msp_1422, a genome-scale metabolic model of unclassified Ruminococcaceae (metagenomic species pangenome msp_1422). It holds 14 reactions.
The model file names no subsystems; reactions are grouped by the subsystem or pathway that their identifiers have in BiGG, VMH, KEGG or MetaCyc, so a group may be only a fragment of its pathway.

1. ATP:L-aspartate 4-phosphotransferase (rxn00337), EC 2.7.2.4
   ATP + L-Aspartate + H+ ⇌ ADP + 4-Phospho-L-aspartate  (cytosol)

2. L-Aspartate-4-semialdehyde:NADP+ oxidoreductase (phosphorylating) (rxn01643), EC 1.2.1.11
   NADP + Phosphate + L-Aspartate4-semialdehyde ⇌ NADPH + 4-Phospho-L-aspartate  (cytosol)

3. Sarcosine:oxygen oxidoreductase (demethylating) (rxn00433), EC 1.5.3.1
   H2O + O2 + Sarcosine → H2O2 + Glycine + Formaldehyde  (cytosol)

4. Glycine:2-oxoglutarate aminotransferase (rxn00275), EC 2.6.1.4
   2-Oxoglutarate + Glycine ⇌ L-Glutamate + Glyoxalate  (cytosol)

5. 3-Phosphoserine:2-oxoglutarate aminotransferase (rxn02914), EC 2.6.1.52
   2-Oxoglutarate + phosphoserine ⇌ L-Glutamate + 3-Phosphonooxypyruvate  (cytosol)

6. L-2,4-diaminobutyrate:2-oxoglutarate 4-aminotransferase (rxn04786), EC 2.6.1.76
   L-Glutamate + L-Aspartate4-semialdehyde ⇌ 2-Oxoglutarate + L-2,4-Diaminobutyrate  (cytosol)

7. L-2,4-diaminobutanoate carboxy-lyase (rxn07465), EC 4.1.1.86
   H+ + L-2,4-Diaminobutyrate → CO2 + 1,3-Propanediamine  (cytosol)

8. 3-Phospho-D-glycerate:NAD+ 2-oxidoreductase (rxn01101), EC 1.1.1.95
   NADH + H+ + 3-Phosphonooxypyruvate → NAD + 3-Phosphoglycerate  (cytosol)

9. L-Threonine acetaldehyde-lyase (rxn00541), EC 4.1.2.5
   Glycine + Acetaldehyde → L-Threonine  (cytosol)

10. 5,10-Methylenetetrahydrofolate:glycine hydroxymethyltransferase (rxn00692), EC 2.1.2.1
   H2O + Glycine + 5-10-Methylenetetrahydrofolate ⇌ L-Serine + Tetrahydrofolate  (cytosol)

11. L-Cystathionine Lysteine-lyase (deaminating) (rxn00742), EC 4.4.1.1
   H2O + Cystathionine ⇌ NH3 + L-Cysteine + 2-Oxobutyrate  (cytosol)

12. O-Phospho-L-homoserine phospho-lyase (adding water) (rxn01069), EC 4.2.3.1, 4.2.99.2
   H2O + O-Phospho-L-homoserine → Phosphate + H+ + L-Threonine  (cytosol)

13. L-Allothreonine acetaldehyde-lyase (rxn04142), EC 4.1.2.5
   L-Allothreonine → Glycine + Acetaldehyde  (cytosol)

14. dihydrolipoylprotein:NAD+ oxidoreductase (rxn06493), EC 1.8.1.4
   NAD + Dihydrolipolprotein ⇌ NADH + H+ + Lipoylprotein  (cytosol)